Glycolysis in Chitinophaga agrisoli

Class: Carbohydrate degradation. Proteins placed by automatic annotation (unreviewed entries).

Sub-pathway: D-glyceraldehyde 3-phosphate and glycerone phosphate from D-glucose
Step 2 of 4: glucose-6-phosphate isomerase (EC 5.3.1.9). Genes: pgi (F0L74_20770, A0A5B2VJE7)
  alpha-D-glucose 6-phosphate = beta-D-fructose 6-phosphate [RHEA:11816]
Step 3 of 4: 6-phosphofructokinase (EC 2.7.1.11). Genes: pfkA (F0L74_14620, A0A5B2W066)
  beta-D-fructose 6-phosphate + ATP = beta-D-fructose 1,6-bisphosphate + ADP + H(+) [RHEA:16109]
Step 4 of 4: fructose-bisphosphate aldolase (EC 4.1.2.13). Genes: fbaA (F0L74_08260, A0A5B2VTI7)
  beta-D-fructose 1,6-bisphosphate = D-glyceraldehyde 3-phosphate + dihydroxyacetone phosphate [RHEA:14729]

Sub-pathway: D-glyceraldehyde 3-phosphate from glycerone phosphate
Step 1 of 1: triose-phosphate isomerase (EC 5.3.1.1). Genes: tpiA (F0L74_26000, A0A5B2VMY6)
  D-glyceraldehyde 3-phosphate = dihydroxyacetone phosphate [RHEA:18585]

Sub-pathway: pyruvate from D-glyceraldehyde 3-phosphate
Step 2 of 5: phosphoglycerate kinase (EC 2.7.2.3). Genes: pgk (F0L74_07380, A0A5B2W3Q3)
  (2R)-3-phosphoglycerate + ATP = (2R)-3-phospho-glyceroyl phosphate + ADP [RHEA:14801]
Step 3 of 5: phosphoglycerate mutase (2,3-diphosphoglycerate-dependent) (EC 5.4.2.11); phosphoglycerate mutase (2,3-diphosphoglycerate-independent) (EC 5.4.2.12). Genes: gpmI (F0L74_01600, A0A5B2W049)
  (2R)-2-phosphoglycerate = (2R)-3-phosphoglycerate [RHEA:15901]
Step 4 of 5: phosphopyruvate hydratase (EC 4.2.1.11). Genes: eno (F0L74_06265, A0A5B2W4S3)
  (2R)-2-phosphoglycerate = phosphoenolpyruvate + H2O [RHEA:10164]
Step 5 of 5: pyruvate kinase (EC 2.7.1.40). Genes: pyk (F0L74_14625, A0A5B2VYS9)
  pyruvate + ATP = phosphoenolpyruvate + ADP + H(+) [RHEA:18157]
